Organism: Streptomyces botrytidirepellens. Proteins placed by automatic annotation (unreviewed entries).

Member: phosphoenolpyruvate carboxykinase (GTP) (EC 4.1.1.32). Genes: pckG (EEJ42_23765, A0A3M8VUW6)
  oxaloacetate + GTP = phosphoenolpyruvate + GDP + CO2 [RHEA:10388]
Member: fructose-bisphosphatase (EC 3.1.3.11). Genes: glpX (EEJ42_34780, A0A3M8UDC1)
  beta-D-fructose 1,6-bisphosphate + H2O = beta-D-fructose 6-phosphate + phosphate [RHEA:11064]
Member: pyruvate, water dikinase (EC 2.7.9.2). Genes: EEJ42_26900 (A0A3M8VPC4)
  pyruvate + ATP + H2O = phosphoenolpyruvate + AMP + phosphate + 2 H(+) [RHEA:11364]
Member: glucose-6-phosphate isomerase (EC 5.3.1.9). Genes: pgi (EEJ42_32690, A0A3M8V2R7)
  alpha-D-glucose 6-phosphate = beta-D-fructose 6-phosphate [RHEA:11816]
Member: triose-phosphate isomerase (EC 5.3.1.1). Genes: tpiA (EEJ42_45540, A0A3M8SLV8)
  D-glyceraldehyde 3-phosphate = dihydroxyacetone phosphate [RHEA:18585]

Pathway: gluconeogenesis (carbohydrate biosynthesis) in Streptomyces botrytidirepellens.
